D-Glutamine and D-glutamate metabolism in Pyrolobus fumarii 1A
Subsystem of KBase model GCF_000223395.1, a genome-scale metabolic model of Pyrolobus fumarii 1A. It holds 3 reactions.
The model file names no subsystems; reactions are grouped by the subsystem or pathway that their identifiers have in BiGG, VMH, KEGG or MetaCyc, so a group may be only a fragment of its pathway.

1. glutamate racemase, EC 5.1.1.3
   L-Glutamate -> D-Glutamate  (cytosol)
   KEGG R00260

2. UDP-N-acetylmuramoyl-L-alanine:D-glutamate ligase(ADP-forming), EC 6.3.2.9
   ATP + D-Glutamate + UDP-N-acetylmuramoyl-L-alanine -> ADP + Phosphate + H+ + UDP-N-acetylmuramoyl-L-alanyl-D-glutamate  (cytosol)
   KEGG R02783

3. UDP-N-acetylmuramate:L-alanine ligase (ADP-forming), EC 6.3.2.8
   ATP + L-Alanine + UDP-MurNAc -> ADP + Phosphate + H+ + UDP-N-acetylmuramoyl-L-alanine  (cytosol)
   KEGG R03193